Organism: Daucus carota
Source: MapMan bin assignment (PLAZA 5.0)

Genes assigned to this bin (1):
- DCAR_016660

MapMan bin: Photosynthesis > photophosphorylation > chlororespiration > NADH dehydrogenase-like (NDH) complex > subcomplex A > component NdhM
Identifier: 1.1.8.1.2.6
Parent bin: Photosynthesis > photophosphorylation > chlororespiration > NADH dehydrogenase-like (NDH) complex > subcomplex A
